Organism: Utricularia gibba
Source: MapMan bin assignment (PLAZA 5.0)

Genes assigned to this bin (2):
- unitig_32.g10858
- unitig_748.g8294

MapMan bin: Protein biosynthesis > organelle machinery > mitochondrial ribosome > large ribosomal subunit proteome > component mtRPL30
Identifier: 17.7.1.1.27
Parent bin: Protein biosynthesis > organelle machinery > mitochondrial ribosome > large ribosomal subunit proteome
